Tartrate degradation in Mesorhizobium delmotii

Class: Carbohydrate acid metabolism. Proteins placed by automatic annotation (unreviewed entries).

Sub-pathway: 2-hydroxy-3-oxosuccinate from L-tartrate
Step 1 of 1: tartrate dehydrogenase (EC 1.1.1.93); tartrate decarboxylase (EC 4.1.1.73); D-malate dehydrogenase (decarboxylating) (EC 1.1.1.83). Genes: yeaU (BQ8482_100234, A0A2P9AA95)
  (2R,3R)-tartrate + NAD(+) = 2-hydroxy-3-oxosuccinate + NADH + H(+) [RHEA:15209]
  (2R,3R)-tartrate + H(+) = (R)-glycerate + CO2 [RHEA:13317]
  (2R,3S)-tartrate + NAD(+) = 2-hydroxy-3-oxosuccinate + NADH + H(+) [RHEA:16457]
  tartrate + NAD(+) = 2-hydroxy-3-oxosuccinate + NADH + H(+) [RHEA:18853]
  (R)-malate + NAD(+) = pyruvate + CO2 + NADH [RHEA:18365]
